Organism: Zoysia japonica ssp. nagirizaki
Source: MapMan bin assignment (PLAZA 5.0)

Genes assigned to this bin (2):
- Zjn_sc00005.1.g01570.1.sm.mkhc
- Zjn_sc00016.1.g03830.1.sm.mkhc

MapMan bin: Cellular respiration > tricarboxylic acid cycle > 2-oxoglutarate dehydrogenase complex > dihydrolipoamide dehydrogenase component E3
Identifier: 2.3.4.3
Parent bin: Cellular respiration > tricarboxylic acid cycle > 2-oxoglutarate dehydrogenase complex
